A KEGG organism pathway
Organism: Edaphobacter sp. 12200R-103 (Prokaryotes > Bacteria > Acidobacteriota > Edaphobacter)
Derived from the reference map by orthology, which does not show that the pathway is active here.

Interactions and regulation (reference wiring, genes placed by orthology):
- GWR55_09210 [iscS]/GWR55_11455 [iscS] activates sseA/GWR55_17290 [TST].
- GWR55_00025 [moaD]/GWR55_02675 [moaD]/GWR55_03725 [moaD] binds moeB/GWR55_01035 [moeB]/GWR55_11960 [moeB].
- GWR55_00025 [moaD]/GWR55_02675 [moaD]/GWR55_03725 [moaD] activates GWR55_02680 [MOCS2B].
- GWR55_09210 [iscS]/GWR55_11455 [iscS] activates moeB/GWR55_01035 [moeB]/GWR55_11960 [moeB].

Genes:
- GWR55_09210: cysteine desulfurase [K04487; EC 2.8.1.7]
- GWR55_11455: IscS subfamily cysteine desulfurase [K04487; EC 2.8.1.7]
- sseA (GWR55_14925): 3-mercaptopyruvate sulfurtransferase [K01011; EC 2.8.1.1, 2.8.1.2]
- GWR55_17290: sulfurtransferase [K01011; EC 2.8.1.1, 2.8.1.2]
- mnmA (GWR55_18940): tRNA 2-thiouridine(34) synthase MnmA [K00566; EC 2.8.1.13]
- GWR55_02680: molybdenum cofactor biosynthesis protein MoaE [K03635; EC 2.8.1.12]
- moaA (GWR55_09815): GTP 3',8-cyclase MoaA [K03639; EC 4.1.99.22]
- GWR55_00025: MoaD/ThiS family protein [K03636]
- GWR55_02675: MoaD/ThiS family protein [K03636]
- GWR55_03725: MoaD/ThiS family protein [K03636]
- GWR55_01035: thiazole biosynthesis adenylyltransferase ThiF [K21029; EC 2.7.7.80]
- GWR55_11960: hypothetical protein [K21029; EC 2.7.7.80]
- moeB (GWR55_00020): molybdopterin-synthase adenylyltransferase MoeB [K21147; EC 2.7.7.80, 2.7.7.-, 2.8.1.11, 2.8.1.-]
- moaC (GWR55_18320): cyclic pyranopterin monophosphate synthase MoaC [K03637; EC 4.6.1.17]
- thiS (GWR55_04355): sulfur carrier protein ThiS [K03154]

Name of this pathway: Sulfur relay system - Edaphobacter sp. 12200R-103
KEGG pathway eda04122
Class: Genetic Information Processing > Folding, sorting and degradation
